Organism: Asparagus officinalis
Source: MapMan bin assignment (PLAZA 5.0)

Genes assigned to this bin (1):
- evm.TU.AsparagusV1_09.1340.V1.1

MapMan bin: Protein biosynthesis > ribosome biogenesis > small ribosomal subunit (SSU) > SSU processome > pre-40S ribosomal subunit nuclear export > export factor (Dim2)
Identifier: 17.1.3.2.2.2
Parent bin: Protein biosynthesis > ribosome biogenesis > small ribosomal subunit (SSU) > SSU processome > pre-40S ribosomal subunit nuclear export
